Organism: Streptomyces cinnamoneus. Proteins placed by automatic annotation (unreviewed entries).

Sub-pathway: dUMP from dCTP
Step 1 of 1: dCTP deaminase (dUMP-forming) (EC 3.5.4.30). Genes: dcd (BLA24_18605, A0A2G1XHS9)
  dCTP + 2 H2O = dUMP + NH4(+) + diphosphate [RHEA:19205]

Sub-pathway: dUMP from dCTP (dUTP route)
Step 2 of 2: dUTP diphosphatase (EC 3.6.1.23). Genes: dut (BLA24_30680, A0A2G1X9H6)
  dUTP + H2O = dUMP + diphosphate + H(+) [RHEA:10248]

Pathway: dUMP biosynthesis (pyrimidine metabolism) in Streptomyces cinnamoneus.
